One subsystem of EMBL GEMs Nocardia terpenica IFM 0406, a genome-scale metabolic model of Nocardia terpenica IFM 0406: 3 reactions and 6 genes.
The model file names no subsystems; reactions are grouped by the subsystem or pathway that their identifiers have in BiGG, VMH, KEGG or MetaCyc, so a group may be only a fragment of its pathway.

1. Alcohol dehydrogenase  glycerol  NADP, EC 1.1.1.72
   D-Glyceraldehyde + H+ + NADPH => Glycerol + NADP+  (cytosol)
   Genes: WP_067586310.1 or WP_067587104.1 or WP_067594217.1

2. Dihydroxyacetone kinase, EC 2.7.1.29
   ATP + Dihydroxyacetone => ADP + Dihydroxyacetone phosphate + H+  (cytosol)
   Genes: WP_067588766.1

3. D-Glyceraldehyde dehydrogenase, EC 1.2.1.3
   D-Glyceraldehyde + H2O + NAD+ => (R)-Glycerate + 2 H+ + NADH  (cytosol)
   Genes: WP_067588717.1 or WP_067589161.1

Genes: WP_067586310.1, WP_067587104.1, WP_067594217.1, WP_067588766.1, WP_067588717.1, WP_067589161.1

Subsystem: Glycerolipid metabolism